Regulon: ONIVA03G06360 targets (part 8 of 8)
Species: Oryza nivara
Database: PlantRegMap
Method: promoter scan with the factor's binding motif, no further support

Genes with the motif in their promoter, continued:
ONIVA10G19500, ONIVA10G19590, ONIVA10G19630, ONIVA10G19650, ONIVA10G19660, ONIVA10G19670, ONIVA10G19720, ONIVA10G19730, ONIVA10G19760, ONIVA10G19780, ONIVA10G19800, ONIVA10G19840, ONIVA10G19860, ONIVA10G19880, ONIVA10G19890, ONIVA10G19910, ONIVA10G19970, ONIVA10G19980, ONIVA10G20000, ONIVA10G20010, ONIVA10G20040, ONIVA10G20070, ONIVA10G20090, ONIVA10G20190, ONIVA10G20210,
ONIVA10G20220, ONIVA10G20230, ONIVA10G20240, ONIVA10G20250, ONIVA10G20290, ONIVA10G20330, ONIVA10G20360, ONIVA10G20370, ONIVA10G20380, ONIVA10G20410, ONIVA10G20430, ONIVA10G20450, ONIVA10G20460, ONIVA10G20500, ONIVA10G20520, ONIVA10G20530, ONIVA10G20540, ONIVA10G20550, ONIVA10G20570, ONIVA10G20580, ONIVA10G20600, ONIVA10G20610, ONIVA10G20630, ONIVA10G20650, ONIVA10G20660,
ONIVA10G20680, ONIVA10G20730, ONIVA10G20740, ONIVA10G20760, ONIVA10G20770, ONIVA10G20840, ONIVA10G20900, ONIVA10G20910, ONIVA10G20930, ONIVA10G20950, ONIVA10G20960, ONIVA10G20970, ONIVA10G20980, ONIVA10G20990, ONIVA10G21000, ONIVA10G21010, ONIVA10G21020, ONIVA10G21050, ONIVA10G21060, ONIVA10G21070, ONIVA10G21090, ONIVA10G21100, ONIVA10G21110, ONIVA10G21120, ONIVA10G21140,
ONIVA10G21160, ONIVA10G21180, ONIVA10G21190, ONIVA10G21250, ONIVA10G21270, ONIVA10G21280, ONIVA10G21290, ONIVA10G21300, ONIVA10G21310, ONIVA10G21360, ONIVA10G21380, ONIVA10G21390, ONIVA10G21400, ONIVA10G21410, ONIVA10G21420, ONIVA10G21470, ONIVA10G21480, ONIVA10G21490, ONIVA10G21500, ONIVA10G21530, ONIVA10G21550, ONIVA10G21560, ONIVA10G21580, ONIVA10G21590, ONIVA10G21600,
ONIVA10G21630, ONIVA10G21670, ONIVA10G21720, ONIVA10G21760, ONIVA10G21780, ONIVA10G21800, ONIVA10G21830, ONIVA10G21850, ONIVA10G21860, ONIVA10G21900, ONIVA10G21910, ONIVA10G21920, ONIVA10G21930, ONIVA10G21940, ONIVA10G21970, ONIVA10G22010, ONIVA10G22040, ONIVA10G22060, ONIVA10G22070, ONIVA10G22080, ONIVA10G22090, ONIVA10G22120, ONIVA10G22130, ONIVA10G22150, ONIVA10G22170,
ONIVA10G22190, ONIVA10G22200, ONIVA11G00030, ONIVA11G00090, ONIVA11G00110, ONIVA11G00130, ONIVA11G00140, ONIVA11G00160, ONIVA11G00170, ONIVA11G00210, ONIVA11G00230, ONIVA11G00250, ONIVA11G00270, ONIVA11G00290, ONIVA11G00300, ONIVA11G00320, ONIVA11G00330, ONIVA11G00340, ONIVA11G00350, ONIVA11G00360, ONIVA11G00420, ONIVA11G00450, ONIVA11G00460, ONIVA11G00470, ONIVA11G00480,
ONIVA11G00510, ONIVA11G00530, ONIVA11G00540, ONIVA11G00650, ONIVA11G00690, ONIVA11G00710, ONIVA11G00750, ONIVA11G00760, ONIVA11G00830, ONIVA11G00910, ONIVA11G00930, ONIVA11G00950, ONIVA11G01040, ONIVA11G01050, ONIVA11G01100, ONIVA11G01120, ONIVA11G01130, ONIVA11G01250, ONIVA11G01270, ONIVA11G01310, ONIVA11G01410, ONIVA11G01430, ONIVA11G01490, ONIVA11G01500, ONIVA11G01530,
ONIVA11G01550, ONIVA11G01560, ONIVA11G01620, ONIVA11G01680, ONIVA11G01690, ONIVA11G01700, ONIVA11G01710, ONIVA11G01730, ONIVA11G01740, ONIVA11G01750, ONIVA11G01760, ONIVA11G01790, ONIVA11G01810, ONIVA11G01850, ONIVA11G01890, ONIVA11G01910, ONIVA11G01990, ONIVA11G02070, ONIVA11G02090, ONIVA11G02130, ONIVA11G02140, ONIVA11G02160, ONIVA11G02170, ONIVA11G02180, ONIVA11G02200,
ONIVA11G02280, ONIVA11G02290, ONIVA11G02300, ONIVA11G02330, ONIVA11G02370, ONIVA11G02450, ONIVA11G02460, ONIVA11G02470, ONIVA11G02500, ONIVA11G02510, ONIVA11G02520, ONIVA11G02570, ONIVA11G02600, ONIVA11G02610, ONIVA11G02680, ONIVA11G02700, ONIVA11G02710, ONIVA11G02770, ONIVA11G02780, ONIVA11G02790, ONIVA11G02880, ONIVA11G02950, ONIVA11G03040, ONIVA11G03050, ONIVA11G03060,
ONIVA11G03080, ONIVA11G03090, ONIVA11G03120, ONIVA11G03140, ONIVA11G03150, ONIVA11G03160, ONIVA11G03180, ONIVA11G03200, ONIVA11G03210, ONIVA11G03220, ONIVA11G03240, ONIVA11G03270, ONIVA11G03280, ONIVA11G03310, ONIVA11G03320, ONIVA11G03330, ONIVA11G03350, ONIVA11G03450, ONIVA11G03500, ONIVA11G03510, ONIVA11G03520, ONIVA11G03530, ONIVA11G03540, ONIVA11G03560, ONIVA11G03570,
ONIVA11G03640, ONIVA11G03650, ONIVA11G03660, ONIVA11G03700, ONIVA11G03710, ONIVA11G03750, ONIVA11G03760, ONIVA11G03810, ONIVA11G03820, ONIVA11G03830, ONIVA11G03880, ONIVA11G03900, ONIVA11G03910, ONIVA11G03920, ONIVA11G03930, ONIVA11G03940, ONIVA11G03950, ONIVA11G03960, ONIVA11G03980, ONIVA11G04000, ONIVA11G04010, ONIVA11G04030, ONIVA11G04050, ONIVA11G04090, ONIVA11G04170,
ONIVA11G04180, ONIVA11G04200, ONIVA11G04210, ONIVA11G04220, ONIVA11G04240, ONIVA11G04250, ONIVA11G04280, ONIVA11G04310, ONIVA11G04340, ONIVA11G04350, ONIVA11G04360, ONIVA11G04370, ONIVA11G04390, ONIVA11G04460, ONIVA11G04490, ONIVA11G04500, ONIVA11G04520, ONIVA11G04550, ONIVA11G04580, ONIVA11G04620, ONIVA11G04640, ONIVA11G04650, ONIVA11G04660, ONIVA11G04670, ONIVA11G04710,
ONIVA11G04720, ONIVA11G04750, ONIVA11G04780, ONIVA11G04800, ONIVA11G04840, ONIVA11G04850, ONIVA11G04890, ONIVA11G04920, ONIVA11G04950, ONIVA11G04980, ONIVA11G04990, ONIVA11G05000, ONIVA11G05010, ONIVA11G05020, ONIVA11G05080, ONIVA11G05100, ONIVA11G05120, ONIVA11G05170, ONIVA11G05180, ONIVA11G05190, ONIVA11G05210, ONIVA11G05220, ONIVA11G05260, ONIVA11G05290, ONIVA11G05400,
ONIVA11G05420, ONIVA11G05450, ONIVA11G05490, ONIVA11G05520, ONIVA11G05540, ONIVA11G05550, ONIVA11G05580, ONIVA11G05590, ONIVA11G05600, ONIVA11G05620, ONIVA11G05630, ONIVA11G05640, ONIVA11G05650, ONIVA11G05720, ONIVA11G05750, ONIVA11G05790, ONIVA11G05800, ONIVA11G05820, ONIVA11G05850, ONIVA11G05870, ONIVA11G05890, ONIVA11G05900, ONIVA11G05910, ONIVA11G05940, ONIVA11G05990,
ONIVA11G06000, ONIVA11G06020, ONIVA11G06040, ONIVA11G06070, ONIVA11G06100, ONIVA11G06120, ONIVA11G06160, ONIVA11G06250, ONIVA11G06290, ONIVA11G06320, ONIVA11G06350, ONIVA11G06360, ONIVA11G06370, ONIVA11G06380, ONIVA11G06440, ONIVA11G06490, ONIVA11G06560, ONIVA11G06570, ONIVA11G06590, ONIVA11G06600, ONIVA11G06630, ONIVA11G06650, ONIVA11G06670, ONIVA11G06680, ONIVA11G06690,
ONIVA11G06730, ONIVA11G06740, ONIVA11G06800, ONIVA11G06840, ONIVA11G06850, ONIVA11G06880, ONIVA11G06900, ONIVA11G06920, ONIVA11G06950, ONIVA11G06960, ONIVA11G07060, ONIVA11G07070, ONIVA11G07160, ONIVA11G07180, ONIVA11G07190, ONIVA11G07230, ONIVA11G07280, ONIVA11G07340, ONIVA11G07380, ONIVA11G07390, ONIVA11G07410, ONIVA11G07420, ONIVA11G07450, ONIVA11G07480, ONIVA11G07560,
ONIVA11G07610, ONIVA11G07720, ONIVA11G07750, ONIVA11G07780, ONIVA11G07850, ONIVA11G07870, ONIVA11G07890, ONIVA11G07910, ONIVA11G07940, ONIVA11G07990, ONIVA11G08010, ONIVA11G08040, ONIVA11G08060, ONIVA11G08080, ONIVA11G08090, ONIVA11G08100, ONIVA11G08120, ONIVA11G08150, ONIVA11G08160, ONIVA11G08170, ONIVA11G08180, ONIVA11G08230, ONIVA11G08260, ONIVA11G08290, ONIVA11G08350,
ONIVA11G08360, ONIVA11G08370, ONIVA11G08450, ONIVA11G08460, ONIVA11G08470, ONIVA11G08480, ONIVA11G08520, ONIVA11G08530, ONIVA11G08550, ONIVA11G08570, ONIVA11G08590, ONIVA11G08640, ONIVA11G08700, ONIVA11G08710, ONIVA11G08750, ONIVA11G08760, ONIVA11G08770, ONIVA11G08780, ONIVA11G08790, ONIVA11G08800, ONIVA11G08810, ONIVA11G08840, ONIVA11G08900, ONIVA11G08920, ONIVA11G08930,
ONIVA11G08950, ONIVA11G09000, ONIVA11G09010, ONIVA11G09050, ONIVA11G09070, ONIVA11G09100, ONIVA11G09120, ONIVA11G09130, ONIVA11G09140, ONIVA11G09150, ONIVA11G09170, ONIVA11G09220, ONIVA11G09230, ONIVA11G09240, ONIVA11G09270, ONIVA11G09320, ONIVA11G09360, ONIVA11G09390, ONIVA11G09400, ONIVA11G09410, ONIVA11G09420, ONIVA11G09470, ONIVA11G09500, ONIVA11G09590, ONIVA11G09610,
ONIVA11G09670, ONIVA11G09710, ONIVA11G09720, ONIVA11G09750, ONIVA11G09780, ONIVA11G09800, ONIVA11G09810, ONIVA11G09860, ONIVA11G09870, ONIVA11G09880, ONIVA11G09890, ONIVA11G09900, ONIVA11G09940, ONIVA11G10030, ONIVA11G10040, ONIVA11G10070, ONIVA11G10110, ONIVA11G10150, ONIVA11G10160, ONIVA11G10180, ONIVA11G10250, ONIVA11G10320, ONIVA11G10410, ONIVA11G10420, ONIVA11G10430,
ONIVA11G10470, ONIVA11G10480, ONIVA11G10510, ONIVA11G10530, ONIVA11G10550, ONIVA11G10580, ONIVA11G10590, ONIVA11G10610, ONIVA11G10620, ONIVA11G10650, ONIVA11G10760, ONIVA11G10770, ONIVA11G10790, ONIVA11G10800, ONIVA11G10820, ONIVA11G10830, ONIVA11G10840, ONIVA11G10860, ONIVA11G10910, ONIVA11G10920, ONIVA11G10950, ONIVA11G11050, ONIVA11G11070, ONIVA11G11080, ONIVA11G11120,
ONIVA11G11170, ONIVA11G11180, ONIVA11G11200, ONIVA11G11270, ONIVA11G11300, ONIVA11G11340, ONIVA11G11400, ONIVA11G11410, ONIVA11G11420, ONIVA11G11530, ONIVA11G11580, ONIVA11G11600, ONIVA11G11620, ONIVA11G11630, ONIVA11G11640, ONIVA11G11690, ONIVA11G11770, ONIVA11G11790, ONIVA11G11800, ONIVA11G11860, ONIVA11G11870, ONIVA11G11880, ONIVA11G11910, ONIVA11G11920, ONIVA11G11930,
ONIVA11G11950, ONIVA11G11960, ONIVA11G11970, ONIVA11G12050, ONIVA11G12060, ONIVA11G12070, ONIVA11G12160, ONIVA11G12220, ONIVA11G12230, ONIVA11G12280, ONIVA11G12300, ONIVA11G12310, ONIVA11G12320, ONIVA11G12330, ONIVA11G12340, ONIVA11G12370, ONIVA11G12380, ONIVA11G12390, ONIVA11G12400, ONIVA11G12420, ONIVA11G12430, ONIVA11G12460, ONIVA11G12480, ONIVA11G12490, ONIVA11G12500,
ONIVA11G12540, ONIVA11G12600, ONIVA11G12630, ONIVA11G12650, ONIVA11G12660, ONIVA11G12680, ONIVA11G12690, ONIVA11G12740, ONIVA11G12850, ONIVA11G12890, ONIVA11G12930, ONIVA11G12950, ONIVA11G12960, ONIVA11G12980, ONIVA11G12990, ONIVA11G13020, ONIVA11G13080, ONIVA11G13090, ONIVA11G13110, ONIVA11G13140, ONIVA11G13160, ONIVA11G13210, ONIVA11G13350, ONIVA11G13380, ONIVA11G13450,
ONIVA11G13470, ONIVA11G13480, ONIVA11G13530, ONIVA11G13570, ONIVA11G13610, ONIVA11G13630, ONIVA11G13650, ONIVA11G13680, ONIVA11G13720, ONIVA11G13730, ONIVA11G13780, ONIVA11G13860, ONIVA11G13880, ONIVA11G13920, ONIVA11G13930, ONIVA11G13970, ONIVA11G13990, ONIVA11G14010, ONIVA11G14020, ONIVA11G14180, ONIVA11G14190, ONIVA11G14200, ONIVA11G14260, ONIVA11G14280, ONIVA11G14300,
ONIVA11G14320, ONIVA11G14330, ONIVA11G14360, ONIVA11G14420, ONIVA11G14430, ONIVA11G14450, ONIVA11G14480, ONIVA11G14490, ONIVA11G14560, ONIVA11G14630, ONIVA11G14640, ONIVA11G14660, ONIVA11G14680, ONIVA11G14690, ONIVA11G14730, ONIVA11G14780, ONIVA11G14810, ONIVA11G14840, ONIVA11G14850, ONIVA11G14910, ONIVA11G14920, ONIVA11G14930, ONIVA11G14940, ONIVA11G14960, ONIVA11G14980,
ONIVA11G15020, ONIVA11G15040, ONIVA11G15050, ONIVA11G15080, ONIVA11G15090, ONIVA11G15110, ONIVA11G15120, ONIVA11G15130, ONIVA11G15140, ONIVA11G15160, ONIVA11G15170, ONIVA11G15200, ONIVA11G15210, ONIVA11G15220, ONIVA11G15240, ONIVA11G15290, ONIVA11G15310, ONIVA11G15320, ONIVA11G15330, ONIVA11G15360, ONIVA11G15400, ONIVA11G15410, ONIVA11G15430, ONIVA11G15440, ONIVA11G15510,
ONIVA11G15540, ONIVA11G15550, ONIVA11G15570, ONIVA11G15590, ONIVA11G15610, ONIVA11G15630, ONIVA11G15660, ONIVA11G15680, ONIVA11G15690, ONIVA11G15710, ONIVA11G15730, ONIVA11G15740, ONIVA11G15770, ONIVA11G15780, ONIVA11G15790, ONIVA11G15800, ONIVA11G15830, ONIVA11G15840, ONIVA11G15850, ONIVA11G15890, ONIVA11G15910, ONIVA11G15930, ONIVA11G15960, ONIVA11G16000, ONIVA11G16050,
ONIVA11G16070, ONIVA11G16080, ONIVA11G16110, ONIVA11G16120, ONIVA11G16150, ONIVA11G16160, ONIVA11G16190, ONIVA11G16210, ONIVA11G16220, ONIVA11G16270, ONIVA11G16280, ONIVA11G16290, ONIVA11G16330, ONIVA11G16340, ONIVA11G16400, ONIVA11G16440, ONIVA11G16450, ONIVA11G16480, ONIVA11G16490, ONIVA11G16540, ONIVA11G16550, ONIVA11G16560, ONIVA11G16580, ONIVA11G16590, ONIVA11G16600,
ONIVA11G16610, ONIVA11G16650, ONIVA11G16680, ONIVA11G16690, ONIVA11G16700, ONIVA11G16710, ONIVA11G16730, ONIVA11G16800, ONIVA11G16840, ONIVA11G16860, ONIVA11G16880, ONIVA11G16910, ONIVA11G16960, ONIVA11G17040, ONIVA11G17060, ONIVA11G17110, ONIVA11G17120, ONIVA11G17130, ONIVA11G17140, ONIVA11G17150, ONIVA11G17160, ONIVA11G17190, ONIVA11G17230, ONIVA11G17270, ONIVA11G17300,
ONIVA11G17310, ONIVA11G17320, ONIVA11G17350, ONIVA11G17360, ONIVA11G17380, ONIVA11G17400, ONIVA11G17410, ONIVA11G17440, ONIVA11G17460, ONIVA11G17470, ONIVA11G17480, ONIVA11G17500, ONIVA11G17520, ONIVA11G17540, ONIVA11G17550, ONIVA11G17560, ONIVA11G17570, ONIVA11G17580, ONIVA11G17630, ONIVA11G17690, ONIVA11G17700, ONIVA11G17720, ONIVA11G17770, ONIVA11G17850, ONIVA11G17890,
ONIVA11G17910, ONIVA11G17920, ONIVA11G17930, ONIVA11G17960, ONIVA11G17980, ONIVA11G18010, ONIVA11G18020, ONIVA11G18030, ONIVA11G18040, ONIVA11G18060, ONIVA11G18070, ONIVA11G18080, ONIVA11G18090, ONIVA11G18110, ONIVA11G18140, ONIVA11G18170, ONIVA11G18230, ONIVA11G18270, ONIVA11G18280, ONIVA11G18320, ONIVA11G18330, ONIVA11G18340, ONIVA11G18350, ONIVA11G18360, ONIVA11G18380,
ONIVA11G18400, ONIVA11G18410, ONIVA11G18420, ONIVA11G18430, ONIVA11G18440, ONIVA11G18460, ONIVA11G18470, ONIVA11G18490, ONIVA11G18530, ONIVA11G18600, ONIVA11G18620, ONIVA11G18630, ONIVA11G18650, ONIVA11G18660, ONIVA11G18670, ONIVA11G18720, ONIVA11G18760, ONIVA11G18770, ONIVA11G18780, ONIVA11G18800, ONIVA11G18820, ONIVA11G18840, ONIVA11G18880, ONIVA11G18940, ONIVA11G18970,
ONIVA11G18980, ONIVA11G18990, ONIVA11G19010, ONIVA11G19020, ONIVA11G19050, ONIVA11G19110, ONIVA11G19120, ONIVA11G19130, ONIVA11G19140, ONIVA11G19150, ONIVA11G19180, ONIVA11G19200, ONIVA11G19230, ONIVA11G19240, ONIVA11G19270, ONIVA11G19280, ONIVA11G19290, ONIVA11G19310, ONIVA11G19330, ONIVA11G19340, ONIVA11G19360, ONIVA11G19380, ONIVA11G19450, ONIVA11G19470, ONIVA11G19480,
ONIVA11G19520, ONIVA11G19550, ONIVA11G19610, ONIVA11G19630, ONIVA11G19650, ONIVA11G19660, ONIVA11G19670, ONIVA11G19680, ONIVA11G19710, ONIVA11G19720, ONIVA11G19740, ONIVA11G19870, ONIVA11G19940, ONIVA11G19970, ONIVA11G19980, ONIVA11G19990, ONIVA11G20000, ONIVA11G20040, ONIVA11G20050, ONIVA11G20070, ONIVA11G20090, ONIVA11G20300, ONIVA11G20310, ONIVA11G20370, ONIVA11G20400,
ONIVA11G20420, ONIVA11G20480, ONIVA11G20500, ONIVA11G20510, ONIVA11G20520, ONIVA11G20530, ONIVA11G20580, ONIVA11G20610, ONIVA11G20650, ONIVA11G20670, ONIVA11G20700, ONIVA11G20710, ONIVA11G20720, ONIVA11G20800, ONIVA11G20810, ONIVA11G20830, ONIVA11G20860, ONIVA11G20910, ONIVA11G20950, ONIVA11G21010, ONIVA11G21050, ONIVA11G21060, ONIVA11G21080, ONIVA11G21100, ONIVA11G21120,
ONIVA11G21130, ONIVA11G21140, ONIVA11G21180, ONIVA11G21190, ONIVA11G21200, ONIVA11G21220, ONIVA11G21240, ONIVA11G21250, ONIVA11G21280, ONIVA11G21290, ONIVA11G21300, ONIVA11G21340, ONIVA11G21350, ONIVA11G21370, ONIVA11G21380, ONIVA11G21400, ONIVA11G21410, ONIVA11G21430, ONIVA11G21440, ONIVA11G21460, ONIVA11G21480, ONIVA11G21530, ONIVA11G21580, ONIVA11G21600, ONIVA11G21610,
ONIVA11G21650, ONIVA11G21660, ONIVA11G21670, ONIVA11G21710, ONIVA11G21730, ONIVA11G21740, ONIVA11G21750, ONIVA11G21880, ONIVA11G21910, ONIVA11G21920, ONIVA11G21930, ONIVA11G21940, ONIVA11G21950, ONIVA11G21990, ONIVA11G22000, ONIVA11G22110, ONIVA11G22200, ONIVA11G22210, ONIVA11G22220, ONIVA11G22230, ONIVA11G22270, ONIVA11G22310, ONIVA11G22330, ONIVA11G22360, ONIVA11G22470,
ONIVA11G22530, ONIVA11G22570, ONIVA11G22590, ONIVA11G22600, ONIVA11G22650, ONIVA11G22690, ONIVA11G22710, ONIVA11G22720, ONIVA11G22750, ONIVA11G22760, ONIVA11G22850, ONIVA11G22980, ONIVA11G23070, ONIVA11G23110, ONIVA11G23130, ONIVA11G23160, ONIVA11G23170, ONIVA11G23180, ONIVA11G23260, ONIVA11G23300, ONIVA11G23340, ONIVA11G23360, ONIVA11G23370, ONIVA11G23390, ONIVA11G23400,
ONIVA12G00040, ONIVA12G00070, ONIVA12G00080, ONIVA12G00130, ONIVA12G00150, ONIVA12G00160, ONIVA12G00180, ONIVA12G00200, ONIVA12G00220, ONIVA12G00230, ONIVA12G00240, ONIVA12G00250, ONIVA12G00260, ONIVA12G00280, ONIVA12G00310, ONIVA12G00380, ONIVA12G00400, ONIVA12G00450, ONIVA12G00460, ONIVA12G00490, ONIVA12G00500, ONIVA12G00510, ONIVA12G00580, ONIVA12G00630, ONIVA12G00700,
ONIVA12G00740, ONIVA12G00750, ONIVA12G00780, ONIVA12G00790, ONIVA12G00890, ONIVA12G00910, ONIVA12G00930, ONIVA12G00940, ONIVA12G00990, ONIVA12G01030, ONIVA12G01060, ONIVA12G01120, ONIVA12G01190, ONIVA12G01200, ONIVA12G01220, ONIVA12G01230, ONIVA12G01250, ONIVA12G01260, ONIVA12G01330, ONIVA12G01380, ONIVA12G01440, ONIVA12G01450, ONIVA12G01460, ONIVA12G01490, ONIVA12G01540,
ONIVA12G01560, ONIVA12G01580, ONIVA12G01590, ONIVA12G01600, ONIVA12G01610, ONIVA12G01640, ONIVA12G01650, ONIVA12G01680, ONIVA12G01790, ONIVA12G01820, ONIVA12G01870, ONIVA12G01910, ONIVA12G01920, ONIVA12G01960, ONIVA12G01990, ONIVA12G02020, ONIVA12G02040, ONIVA12G02090, ONIVA12G02160, ONIVA12G02170, ONIVA12G02190, ONIVA12G02220, ONIVA12G02270, ONIVA12G02290, ONIVA12G02310,
ONIVA12G02380, ONIVA12G02420, ONIVA12G02430, ONIVA12G02440, ONIVA12G02450, ONIVA12G02470, ONIVA12G02490, ONIVA12G02500, ONIVA12G02510, ONIVA12G02590, ONIVA12G02610, ONIVA12G02630, ONIVA12G02650, ONIVA12G02670, ONIVA12G02680, ONIVA12G02700, ONIVA12G02720, ONIVA12G02780, ONIVA12G02790, ONIVA12G02840, ONIVA12G02860, ONIVA12G02880, ONIVA12G02890, ONIVA12G03010, ONIVA12G03020,
ONIVA12G03040, ONIVA12G03060, ONIVA12G03070, ONIVA12G03090, ONIVA12G03110, ONIVA12G03140, ONIVA12G03170, ONIVA12G03180, ONIVA12G03190, ONIVA12G03220, ONIVA12G03270, ONIVA12G03280, ONIVA12G03300, ONIVA12G03310, ONIVA12G03330, ONIVA12G03340, ONIVA12G03390, ONIVA12G03400, ONIVA12G03410, ONIVA12G03420, ONIVA12G03430, ONIVA12G03440, ONIVA12G03480, ONIVA12G03490, ONIVA12G03500,
ONIVA12G03530, ONIVA12G03550, ONIVA12G03610, ONIVA12G03630, ONIVA12G03640, ONIVA12G03650, ONIVA12G03680, ONIVA12G03690, ONIVA12G03710, ONIVA12G03770, ONIVA12G03790, ONIVA12G03800, ONIVA12G03810, ONIVA12G03820, ONIVA12G03830, ONIVA12G03840, ONIVA12G03850, ONIVA12G03890, ONIVA12G03900, ONIVA12G03940, ONIVA12G04010, ONIVA12G04020, ONIVA12G04030, ONIVA12G04040, ONIVA12G04080,
ONIVA12G04090, ONIVA12G04110, ONIVA12G04130, ONIVA12G04150, ONIVA12G04160, ONIVA12G04170, ONIVA12G04190, ONIVA12G04200, ONIVA12G04240, ONIVA12G04310, ONIVA12G04320, ONIVA12G04330, ONIVA12G04340, ONIVA12G04360, ONIVA12G04370, ONIVA12G04390, ONIVA12G04400, ONIVA12G04410, ONIVA12G04420, ONIVA12G04430, ONIVA12G04470, ONIVA12G04480, ONIVA12G04500, ONIVA12G04550, ONIVA12G04570,
ONIVA12G04590, ONIVA12G04610, ONIVA12G04630, ONIVA12G04640, ONIVA12G04660, ONIVA12G04670, ONIVA12G04690, ONIVA12G04720, ONIVA12G04740, ONIVA12G04750, ONIVA12G04780, ONIVA12G04810, ONIVA12G04860, ONIVA12G04870, ONIVA12G04880, ONIVA12G05000, ONIVA12G05010, ONIVA12G05100, ONIVA12G05170, ONIVA12G05190, ONIVA12G05220, ONIVA12G05280, ONIVA12G05290, ONIVA12G05320, ONIVA12G05340,
ONIVA12G05380, ONIVA12G05400, ONIVA12G05560, ONIVA12G05580, ONIVA12G05610, ONIVA12G05680, ONIVA12G05730, ONIVA12G05740, ONIVA12G05750, ONIVA12G05810, ONIVA12G05910, ONIVA12G05930, ONIVA12G05950, ONIVA12G05980, ONIVA12G06010, ONIVA12G06020, ONIVA12G06030, ONIVA12G06070, ONIVA12G06080, ONIVA12G06090, ONIVA12G06120, ONIVA12G06130, ONIVA12G06150, ONIVA12G06170, ONIVA12G06180,
ONIVA12G06190, ONIVA12G06230, ONIVA12G06240, ONIVA12G06250, ONIVA12G06270, ONIVA12G06300, ONIVA12G06360, ONIVA12G06370, ONIVA12G06380, ONIVA12G06390, ONIVA12G06410, ONIVA12G06470, ONIVA12G06480, ONIVA12G06610, ONIVA12G06650, ONIVA12G06710, ONIVA12G06740, ONIVA12G06780, ONIVA12G06800, ONIVA12G06830, ONIVA12G06850, ONIVA12G06900, ONIVA12G06920, ONIVA12G06940, ONIVA12G06970,
ONIVA12G06980, ONIVA12G06990, ONIVA12G07030, ONIVA12G07070, ONIVA12G07090, ONIVA12G07100, ONIVA12G07130, ONIVA12G07170, ONIVA12G07190, ONIVA12G07210, ONIVA12G07240, ONIVA12G07250, ONIVA12G07260, ONIVA12G07290, ONIVA12G07300, ONIVA12G07310, ONIVA12G07330, ONIVA12G07380, ONIVA12G07390, ONIVA12G07430, ONIVA12G07440, ONIVA12G07450, ONIVA12G07470, ONIVA12G07480, ONIVA12G07490,
ONIVA12G07500, ONIVA12G07510, ONIVA12G07530, ONIVA12G07580, ONIVA12G07650, ONIVA12G07660, ONIVA12G07680, ONIVA12G07690, ONIVA12G07710, ONIVA12G07810, ONIVA12G07830, ONIVA12G07840, ONIVA12G07860, ONIVA12G07870, ONIVA12G07890, ONIVA12G07920, ONIVA12G07960, ONIVA12G07980, ONIVA12G08030, ONIVA12G08050, ONIVA12G08060, ONIVA12G08070, ONIVA12G08150, ONIVA12G08190, ONIVA12G08230,
ONIVA12G08240, ONIVA12G08250, ONIVA12G08260, ONIVA12G08270, ONIVA12G08290, ONIVA12G08300, ONIVA12G08320, ONIVA12G08350, ONIVA12G08370, ONIVA12G08400, ONIVA12G08430, ONIVA12G08440, ONIVA12G08450, ONIVA12G08500, ONIVA12G08510, ONIVA12G08520, ONIVA12G08530, ONIVA12G08540, ONIVA12G08570, ONIVA12G08580, ONIVA12G08610, ONIVA12G08640, ONIVA12G08650, ONIVA12G08690, ONIVA12G08700,
ONIVA12G08710, ONIVA12G08730, ONIVA12G08800, ONIVA12G08820, ONIVA12G08880, ONIVA12G08890, ONIVA12G08900, ONIVA12G08910, ONIVA12G08950, ONIVA12G09000, ONIVA12G09020, ONIVA12G09030, ONIVA12G09050, ONIVA12G09080, ONIVA12G09110, ONIVA12G09150, ONIVA12G09160, ONIVA12G09220, ONIVA12G09250, ONIVA12G09280, ONIVA12G09340, ONIVA12G09380, ONIVA12G09400, ONIVA12G09410, ONIVA12G09440,
ONIVA12G09460, ONIVA12G09470, ONIVA12G09500, ONIVA12G09530, ONIVA12G09540, ONIVA12G09590, ONIVA12G09600, ONIVA12G09620, ONIVA12G09670, ONIVA12G09710, ONIVA12G09730, ONIVA12G09740, ONIVA12G09750, ONIVA12G09780, ONIVA12G09790, ONIVA12G09810, ONIVA12G09820, ONIVA12G09830, ONIVA12G09870, ONIVA12G09880, ONIVA12G09900, ONIVA12G09910, ONIVA12G09930, ONIVA12G09940, ONIVA12G09970,
ONIVA12G10000, ONIVA12G10020, ONIVA12G10030, ONIVA12G10070, ONIVA12G10080, ONIVA12G10110, ONIVA12G10130, ONIVA12G10140, ONIVA12G10150, ONIVA12G10170, ONIVA12G10180, ONIVA12G10200, ONIVA12G10210, ONIVA12G10220, ONIVA12G10270, ONIVA12G10330, ONIVA12G10460, ONIVA12G10530, ONIVA12G10540, ONIVA12G10560, ONIVA12G10570, ONIVA12G10580, ONIVA12G10590, ONIVA12G10610, ONIVA12G10640,
ONIVA12G10660, ONIVA12G10680, ONIVA12G10690, ONIVA12G10700, ONIVA12G10720, ONIVA12G10740, ONIVA12G10760, ONIVA12G10770, ONIVA12G10780, ONIVA12G10810, ONIVA12G10870, ONIVA12G10890, ONIVA12G10910, ONIVA12G10940, ONIVA12G10960, ONIVA12G10980, ONIVA12G11000, ONIVA12G11050, ONIVA12G11070, ONIVA12G11080, ONIVA12G11110, ONIVA12G11160, ONIVA12G11200, ONIVA12G11210, ONIVA12G11220,
ONIVA12G11230, ONIVA12G11240, ONIVA12G11250, ONIVA12G11260, ONIVA12G11300, ONIVA12G11350, ONIVA12G11470, ONIVA12G11480, ONIVA12G11490, ONIVA12G11560, ONIVA12G11570, ONIVA12G11580, ONIVA12G11680, ONIVA12G11730, ONIVA12G11770, ONIVA12G11810, ONIVA12G11820, ONIVA12G11850, ONIVA12G11860, ONIVA12G11930, ONIVA12G11940, ONIVA12G11960, ONIVA12G11990, ONIVA12G12030, ONIVA12G12040,
ONIVA12G12070, ONIVA12G12090, ONIVA12G12150, ONIVA12G12160, ONIVA12G12170, ONIVA12G12190, ONIVA12G12200, ONIVA12G12210, ONIVA12G12230, ONIVA12G12240, ONIVA12G12250, ONIVA12G12260, ONIVA12G12270, ONIVA12G12280, ONIVA12G12310, ONIVA12G12400, ONIVA12G12420, ONIVA12G12430, ONIVA12G12450, ONIVA12G12470, ONIVA12G12490, ONIVA12G12540, ONIVA12G12580, ONIVA12G12590, ONIVA12G12600,
ONIVA12G12640, ONIVA12G12700, ONIVA12G12730, ONIVA12G12770, ONIVA12G12790, ONIVA12G12810, ONIVA12G12820, ONIVA12G12830, ONIVA12G12840, ONIVA12G12920, ONIVA12G12980, ONIVA12G12990, ONIVA12G13030, ONIVA12G13060, ONIVA12G13070, ONIVA12G13080, ONIVA12G13100, ONIVA12G13120, ONIVA12G13170, ONIVA12G13190, ONIVA12G13230, ONIVA12G13250, ONIVA12G13260, ONIVA12G13270, ONIVA12G13290,
ONIVA12G13300, ONIVA12G13320, ONIVA12G13340, ONIVA12G13370, ONIVA12G13400, ONIVA12G13410, ONIVA12G13430, ONIVA12G13450, ONIVA12G13510, ONIVA12G13580, ONIVA12G13620, ONIVA12G13660, ONIVA12G13690, ONIVA12G13700, ONIVA12G13720, ONIVA12G13730, ONIVA12G13760, ONIVA12G13780, ONIVA12G13830, ONIVA12G13840, ONIVA12G13850, ONIVA12G13860, ONIVA12G13870, ONIVA12G13880, ONIVA12G13900,
ONIVA12G13920, ONIVA12G13940, ONIVA12G13960, ONIVA12G13980, ONIVA12G13990, ONIVA12G14010, ONIVA12G14020, ONIVA12G14040, ONIVA12G14070, ONIVA12G14080, ONIVA12G14130, ONIVA12G14190, ONIVA12G14200, ONIVA12G14220, ONIVA12G14270, ONIVA12G14310, ONIVA12G14320, ONIVA12G14350, ONIVA12G14390, ONIVA12G14400, ONIVA12G14420, ONIVA12G14450, ONIVA12G14470, ONIVA12G14490, ONIVA12G14510,
ONIVA12G14550, ONIVA12G14560, ONIVA12G14580, ONIVA12G14590, ONIVA12G14640, ONIVA12G14660, ONIVA12G14680, ONIVA12G14710, ONIVA12G14720, ONIVA12G14730, ONIVA12G14750, ONIVA12G14770, ONIVA12G14790, ONIVA12G14800, ONIVA12G14820, ONIVA12G14830, ONIVA12G14860, ONIVA12G14870, ONIVA12G14890, ONIVA12G14900, ONIVA12G14910, ONIVA12G14960, ONIVA12G14970, ONIVA12G14980, ONIVA12G14990,
ONIVA12G15020, ONIVA12G15040, ONIVA12G15070, ONIVA12G15080, ONIVA12G15100, ONIVA12G15120, ONIVA12G15130, ONIVA12G15160, ONIVA12G15180, ONIVA12G15200, ONIVA12G15210, ONIVA12G15230, ONIVA12G15280, ONIVA12G15300, ONIVA12G15370, ONIVA12G15380, ONIVA12G15400, ONIVA12G15420, ONIVA12G15430, ONIVA12G15440, ONIVA12G15460, ONIVA12G15470, ONIVA12G15540, ONIVA12G15560, ONIVA12G15590,
ONIVA12G15600, ONIVA12G15700, ONIVA12G15710, ONIVA12G15720, ONIVA12G15730, ONIVA12G15740, ONIVA12G15770, ONIVA12G15800, ONIVA12G15820, ONIVA12G15850, ONIVA12G15860, ONIVA12G15890, ONIVA12G15920, ONIVA12G15930, ONIVA12G15940, ONIVA12G15950, ONIVA12G15970, ONIVA12G15980, ONIVA12G15990, ONIVA12G16000, ONIVA12G16010, ONIVA12G16030, ONIVA12G16050, ONIVA12G16100, ONIVA12G16130,
ONIVA12G16160, ONIVA12G16170, ONIVA12G16190, ONIVA12G16200, ONIVA12G16240, ONIVA12G16250, ONIVA12G16280, ONIVA12G16330, ONIVA12G16350, ONIVA12G16360, ONIVA12G16380, ONIVA12G16390, ONIVA12G16400, ONIVA12G16420, ONIVA12G16460, ONIVA12G16480, ONIVA12G16530, ONIVA12G16540, ONIVA12G16570, ONIVA12G16580, ONIVA12G16590, ONIVA12G16600, ONIVA12G16610, ONIVA12G16620, ONIVA12G16630,
ONIVA12G16640, ONIVA12G16660, ONIVA12G16670, ONIVA12G16690, ONIVA12G16700, ONIVA12G16720, ONIVA12G16730, ONIVA12G16740, ONIVA12G16780, ONIVA12G16810, ONIVA12G16820, ONIVA12G16840, ONIVA12G16870, ONIVA12G16880, ONIVA12G16900, ONIVA12G16920, ONIVA12G16930, ONIVA12G16960, ONIVA12G17010, ONIVA12G17040, ONIVA12G17050, ONIVA12G17070, ONIVA12G17090, ONIVA12G17100, ONIVA12G17110,
ONIVA12G17140, ONIVA12G17150, ONIVA12G17160, ONIVA12G17190, ONIVA12G17200, ONIVA12G17210, ONIVA12G17250, ONIVA12G17270, ONIVA12G17280, ONIVA12G17300, ONIVA12G17310, ONIVA12G17320, ONIVA12G17330, ONIVA12G17340, ONIVA12G17360, ONIVA12G17370, ONIVA12G17380, ONIVA12G17430, ONIVA12G17440, ONIVA12G17500, ONIVA12G17530, ONIVA12G17570, ONIVA12G17580, ONIVA12G17600, ONIVA12G17610,
ONIVA12G17630, ONIVA12G17640, ONIVA12G17650, ONIVA12G17680, ONIVA12G17710, ONIVA12G17720, ONIVA12G17750, ONIVA12G17770, ONIVA12G17780, ONIVA12G17790, ONIVA12G17800, ONIVA12G17820, ONIVA12G17830, ONIVA12G17850, ONIVA12G17870, ONIVA12G17890, ONIVA12G17900, ONIVA12G17910, ONIVA12G17930, ONIVA12G17940, ONIVA12G17960, ONIVA12G17970, ONIVA12G17980, ONIVA12G17990, ONIVA12G18000,
ONIVA12G18020, ONIVA12G18030, ONIVA12G18040, ONIVA12G18100, ONIVA12G18140, ONIVA12G18150, ONIVA12G18160, ONIVA12G18170, ONIVA12G18180, ONIVA12G18190, ONIVA12G18210, ONIVA12G18220, ONIVA12G18230, ONIVA12G18240, ONIVA12G18260, ONIVA12G18270, ONIVA12G18280, ONIVA12G18340, ONIVA12G18350, ONIVA12G18360, ONIVA12G18370, ONIVA12G18410, ONIVA12G18420, ONIVA12G18440, ONIVA12G18460,
ONIVA12G18470, ONIVA12G18490, ONIVA12G18500, ONIVA12G18510, ONIVA12G18520, ONIVA12G18590, ONIVA12G18600, ONIVA12G18620, ONIVA12G18680, ONIVA12G18730, ONIVA12G18760, ONIVA12G18790, ONIVA12G18800, ONIVA12G18810, ONIVA12G18850, ONIVA12G18890, ONIVA12G18930, ONIVA12G18970, ONIVA12G18980, ONIVA12G18990
